Iron-sulfur cluster biosynthesis in Methanobrevibacter ruminantium M1

Class: Cofactor biosynthesis. Proteins placed by automatic annotation (unreviewed entries).

Member: cysteine desulfurase (EC 2.8.1.7). Genes: nifS (mru_1568, D3E4M4)
  (sulfur carrier)-H + L-cysteine = (sulfur carrier)-SH + L-alanine [RHEA:43892]
